S-adenosyl-L-methionine biosynthesis in Sphingomonas desiccabilis

Class: Amino-acid biosynthesis. Proteins placed by automatic annotation (unreviewed entries).

Other members. Genes: EO081_15745 (A0A4Q2IR48)
